Organism: Daucus carota
Source: MapMan bin assignment (PLAZA 5.0)

Genes assigned to this bin (1):
- DCAR_003512

MapMan bin: Coenzyme metabolism > molybdenum cofactor biosynthesis > molybdopterin biosynthesis > molybdopterin synthase complex > sulfur carrier component CNX7
Identifier: 7.1.2.2.2
Parent bin: Coenzyme metabolism > molybdenum cofactor biosynthesis > molybdopterin biosynthesis > molybdopterin synthase complex
